A KEGG organism pathway
Organism: Paraburkholderia caribensis (Prokaryotes > Bacteria > Betaproteobacteria > Paraburkholderia)
Genes are placed on KEGG's reference pathway by orthology. The organism may not use every step.

Reaction sequence 1
(1) L-Arginine => N2-Succinyl-L-arginine. Succinyl-CoA + L-Arginine <=> CoA + N2-Succinyl-L-arginine (R00832, EC 2.3.1.109). Catalysed by arginine N-succinyltransferase: K788_0002339, K788_0002340.
(2) N2-Succinyl-L-arginine => N2-Succinyl-L-ornithine. N2-Succinyl-L-arginine + 2 H2O <=> N2-Succinyl-L-ornithine + CO2 + 2 Ammonia (R04189, EC 3.5.3.23). Catalysed by succinylarginine dihydrolase: K788_0002342.
(3) N2-Succinyl-L-ornithine => N-Succinyl-L-glutamate 5-semialdehyde. N2-Succinyl-L-ornithine + 2-Oxoglutarate <=> N-Succinyl-L-glutamate 5-semialdehyde + L-Glutamate (R04217, EC 2.6.1.81). Catalysed by succinylornithine aminotransferase: K788_0002338.
(4) N-Succinyl-L-glutamate 5-semialdehyde => N-Succinyl-L-glutamate. N-Succinyl-L-glutamate 5-semialdehyde + NAD+ + H2O <=> N-Succinyl-L-glutamate + NADH + H+ (R05049, EC 1.2.1.71). Catalysed by succinylglutamic semialdehyde dehydrogenase: K788_0002341.
(5) N-Succinyl-L-glutamate => L-Glutamate. N-Succinyl-L-glutamate + H2O <=> L-Glutamate + Succinate (R00411, EC 3.5.1.96). Catalysed by succinylglutamate desuccinylase: K788_0002343.

Reaction sequence 2
(1) L-Glutamate => L-Glutamyl 5-phosphate. ATP + L-Glutamate <=> ADP + L-Glutamyl 5-phosphate (R00239, EC 2.7.2.11). Catalysed by glutamate 5-kinase: K788_0006840.
(2) L-Glutamyl 5-phosphate => L-Glutamate 5-semialdehyde. L-Glutamate 5-semialdehyde + Orthophosphate + NADP+ <=> L-Glutamyl 5-phosphate + NADPH + H+ (R03313, EC 1.2.1.41). Catalysed by glutamate-5-semialdehyde dehydrogenase: K788_0006909.
(3) L-Glutamate 5-semialdehyde <=> (S)-1-Pyrroline-5-carboxylate. L-Glutamate 5-semialdehyde <=> (S)-1-Pyrroline-5-carboxylate + H2O (R03314). Non-enzymatic.
(4) (S)-1-Pyrroline-5-carboxylate <=> L-Proline. L-Proline + NADP+ <=> (S)-1-Pyrroline-5-carboxylate + NADPH + H+ (R01251, EC 1.5.1.2). Catalysed by pyrroline-5-carboxylate reductase: K788_0007054, K788_00024555.

Reaction sequence 3
(1) L-Proline => (S)-1-Pyrroline-5-carboxylate. L-Proline + Quinone <=> (S)-1-Pyrroline-5-carboxylate + Hydroquinone (R01253, EC 1.5.5.2). Catalysed by RHH-type transcriptional regulator, proline utilization regulon repressor / proline dehydrogenase / delta 1-pyrroline-5-carboxylate dehydrogenase: K788_0007264, K788_0003636.
(2) (S)-1-Pyrroline-5-carboxylate <=> L-Glutamate 5-semialdehyde. L-Glutamate 5-semialdehyde <=> (S)-1-Pyrroline-5-carboxylate + H2O (R03314). Non-enzymatic.
(3) L-Glutamate 5-semialdehyde => L-Glutamate. L-Glutamate 5-semialdehyde + NADP+ + H2O <=> L-Glutamate + NADPH + H+ (R13148, EC 1.2.1.88). Catalysed by 1-pyrroline-5-carboxylate dehydrogenase: K788_0007276; RHH-type transcriptional regulator, proline utilization regulon repressor / proline dehydrogenase / delta 1-pyrroline-5-carboxylate dehydrogenase: K788_0007264, K788_0003636.

Reaction sequence 4 (genes listed for only part of it)
(1) L-Arginine => Agmatine. L-Arginine <=> Agmatine + CO2 (R00566, EC 4.1.1.19). Catalysed by arginine decarboxylase: K788_0008088.
(2) Agmatine => Putrescine. Agmatine + H2O <=> Putrescine + Urea (R01157, EC 3.5.3.11). Catalysed by agmatinase: K788_00003525.
(3) New starting compound: S-Adenosyl-L-methionine => S-Adenosylmethioninamine. Reaction R00178. No gene is listed for this step.
(4) S-Adenosylmethioninamine + Putrescine => Spermidine. S-Adenosylmethioninamine + Putrescine <=> 5'-Methylthioadenosine + Spermidine (R01920, EC 2.5.1.16). Catalysed by spermidine synthase: K788_0003065.

Reaction sequence 5 (genes listed for only part of it)
(1) Putrescine => gamma-L-Glutamylputrescine. Reaction R07414. No gene is listed for this step.
(2) gamma-L-Glutamylputrescine => gamma-Glutamyl-gamma-aminobutyraldehyde. gamma-L-Glutamylputrescine + H2O + Oxygen <=> gamma-Glutamyl-gamma-aminobutyraldehyde + Ammonia + Hydrogen peroxide (R07415, EC 1.4.3.-). Catalysed by gamma-glutamylputrescine oxidase: K788_0004651, K788_0004622, K788_0006286.
(3) gamma-Glutamyl-gamma-aminobutyraldehyde => 4-(L-gamma-Glutamylamino)butanoate. gamma-Glutamyl-gamma-aminobutyraldehyde + NAD+ + H2O <=> 4-(L-gamma-Glutamylamino)butanoate + NADH + H+ (R07417, EC 1.2.1.99). Catalysed by 4-(gamma-glutamylamino)butanal dehydrogenase: K788_0007055, K788_0004610. Alternatively: gamma-Glutamyl-gamma-aminobutyraldehyde + NADP+ + H2O <=> 4-(L-gamma-Glutamylamino)butanoate + NADPH + H+ (R07418, EC 1.2.1.99). Catalysed by 4-(gamma-glutamylamino)butanal dehydrogenase: K788_0007055, K788_0004610.
(4) 4-(L-gamma-Glutamylamino)butanoate => 4-Aminobutanoate. Reaction R07419. No gene is listed for this step.

Further reactions
- N4-Acetylaminobutanal => 4-Acetamidobutanoate. N4-Acetylaminobutanal + NAD+ + H2O <=> 4-Acetamidobutanoate + NADH + H+ (R05050, EC 1.2.1.3). Catalysed by aldehyde dehydrogenase (NAD+): K788_0002284, K788_0007870, K788_0006283, K788_0004674, K788_0001687, K788_0005153, K788_0001146, K788_0001842, K788_0005927, K788_0006540, K788_0008258, K788_0005291, K788_0005310, K788_0003847.
- (S)-1-Pyrroline-5-carboxylate <=> L-Proline. L-Proline + NAD+ <=> (S)-1-Pyrroline-5-carboxylate + NADH + H+ (R01248, EC 1.5.1.2). Catalysed by pyrroline-5-carboxylate reductase: K788_0007054, K788_00024555.
- 4-Guanidinobutanamide => 4-Guanidinobutanoate. 4-Guanidinobutanamide + H2O <=> 4-Guanidinobutanoate + Ammonia (R03180, EC 3.5.1.4). Catalysed by amidase: K788_0003937, K788_0005132, K788_0000572, K788_0008255, K788_0001362, K788_0008033, K788_0004238, K788_0003198, K788_0000634, K788_0004231, K788_0003140.
- 4-Guanidinobutanoate <=> 4-Aminobutanoate. 4-Guanidinobutanoate + H2O <=> 4-Aminobutanoate + Urea (R01990, EC 3.5.3.7). Catalysed by guanidinobutyrase: K788_0008470.
- Octopine => L-Arginine. Octopine + H2O + Acceptor <=> L-Arginine + Pyruvate + Reduced acceptor (R12707). Catalysed by octopine oxidase subunit A: K788_0001641; octopine oxidase subunit B: K788_0001639.
- 4-Aminobutyraldehyde => 4-Aminobutanoate. 4-Aminobutyraldehyde + NADP+ + H2O <=> 4-Aminobutanoate + NADPH + H+ (R01986, EC 1.2.1.3). Catalysed by aldehyde dehydrogenase (NAD+): K788_0002284, K788_0007870, K788_0006283, K788_0004674, K788_0001687, K788_0005153, K788_0001146, K788_0001842, K788_0005927, K788_0006540, K788_0008258, K788_0005291, K788_0005310, K788_0003847.
- 4-Aminobutyraldehyde => 4-Aminobutanoate. 4-Aminobutyraldehyde + NAD+ + H2O <=> 4-Aminobutanoate + NADH + H+ (R02549, EC 1.2.1.3). Catalysed by aldehyde dehydrogenase (NAD+): K788_0002284, K788_0007870, K788_0006283, K788_0004674, K788_0001687, K788_0005153, K788_0001146, K788_0001842, K788_0005927, K788_0006540, K788_0008258, K788_0005291, K788_0005310, K788_0003847.
- Putrescine => 4-Aminobutyraldehyde. Putrescine + Pyruvate <=> 4-Aminobutyraldehyde + L-Alanine (R08714, EC 2.6.1.113). Catalysed by putrescine---pyruvate transaminase: K788_0004616.
- Creatine => Urea + Sarcosine. Creatine + H2O <=> Sarcosine + Urea (R01566, EC 3.5.3.3). Catalysed by creatinase: K788_0002690.
- Creatinine <=> Creatine. Creatinine + H2O <=> Creatine (R01884, EC 3.5.2.10). Catalysed by creatinine amidohydrolase: K788_0002692, K788_0006090.
- Creatinine => N-Methylhydantoin. Creatinine + H2O <=> N-Methylhydantoin + Ammonia (R02922, EC 3.5.4.21). Catalysed by cytosine/creatinine deaminase: K788_0006536.
- N-Methylhydantoin <=> N-Carbamoylsarcosine. ATP + N-Methylhydantoin + 2 H2O <=> ADP + Orthophosphate + N-Carbamoylsarcosine (R03187, EC 3.5.2.14). Catalysed by N-methylhydantoinase A: K788_0001727, K788_0000527; N-methylhydantoinase B: K788_0001728, K788_0000526.
- L-Glutamate 5-semialdehyde => L-Glutamate. L-Glutamate 5-semialdehyde + NAD+ + H2O <=> L-Glutamate + NADH + H+ (R00245, EC 1.2.1.88). Catalysed by 1-pyrroline-5-carboxylate dehydrogenase: K788_0007276; RHH-type transcriptional regulator, proline utilization regulon repressor / proline dehydrogenase / delta 1-pyrroline-5-carboxylate dehydrogenase: K788_0007264, K788_0003636.
- (S)-1-Pyrroline-5-carboxylate => L-Glutamate. (S)-1-Pyrroline-5-carboxylate + NAD+ + 2 H2O <=> L-Glutamate + NADH + H+ (R00707, EC 1.2.1.88). Catalysed by 1-pyrroline-5-carboxylate dehydrogenase: K788_0007276; RHH-type transcriptional regulator, proline utilization regulon repressor / proline dehydrogenase / delta 1-pyrroline-5-carboxylate dehydrogenase: K788_0007264, K788_0003636.
- L-Proline => Hydroxyproline. L-Proline + 2-Oxoglutarate + Oxygen <=> Hydroxyproline + Succinate + CO2 (R01252, EC 1.14.11.2). Catalysed by prolyl 4-hydroxylase: K788_0005774.
- L-1-Pyrroline-3-hydroxy-5-carboxylate => Hydroxyproline. Hydroxyproline + NAD+ <=> L-1-Pyrroline-3-hydroxy-5-carboxylate + NADH + H+ (R03291, EC 1.5.1.2). Catalysed by pyrroline-5-carboxylate reductase: K788_0007054, K788_00024555.
- L-1-Pyrroline-3-hydroxy-5-carboxylate => Hydroxyproline. Hydroxyproline + NADP+ <=> L-1-Pyrroline-3-hydroxy-5-carboxylate + NADPH + H+ (R03293, EC 1.5.1.2). Catalysed by pyrroline-5-carboxylate reductase: K788_0007054, K788_00024555.
- L-4-Hydroxyglutamate semialdehyde => L-erythro-4-Hydroxyglutamate. L-erythro-4-Hydroxyglutamate + NADH + H+ <=> L-4-Hydroxyglutamate semialdehyde + NAD+ + H2O (R05051, EC 1.2.1.88). Catalysed by 1-pyrroline-5-carboxylate dehydrogenase: K788_0007276; RHH-type transcriptional regulator, proline utilization regulon repressor / proline dehydrogenase / delta 1-pyrroline-5-carboxylate dehydrogenase: K788_0007264, K788_0003636.
- L-erythro-4-Hydroxyglutamate => (4R)-4-Hydroxy-2-oxoglutarate. L-erythro-4-Hydroxyglutamate + 2-Oxoglutarate <=> (4R)-4-Hydroxy-2-oxoglutarate + L-Glutamate (R05052, EC 2.6.1.1). Catalysed by aspartate aminotransferase: K788_0000524.
- L-1-Pyrroline-3-hydroxy-5-carboxylate => L-erythro-4-Hydroxyglutamate. L-1-Pyrroline-3-hydroxy-5-carboxylate + NAD+ + 2 H2O <=> L-erythro-4-Hydroxyglutamate + NADH + H+ (R04444, EC 1.2.1.88). Catalysed by 1-pyrroline-5-carboxylate dehydrogenase: K788_0007276; RHH-type transcriptional regulator, proline utilization regulon repressor / proline dehydrogenase / delta 1-pyrroline-5-carboxylate dehydrogenase: K788_0007264, K788_0003636.
- L-1-Pyrroline-3-hydroxy-5-carboxylate => L-erythro-4-Hydroxyglutamate. L-1-Pyrroline-3-hydroxy-5-carboxylate + NADP+ + 2 H2O <=> L-erythro-4-Hydroxyglutamate + NADPH + H+ (R04445, EC 1.2.1.88). Catalysed by 1-pyrroline-5-carboxylate dehydrogenase: K788_0007276; RHH-type transcriptional regulator, proline utilization regulon repressor / proline dehydrogenase / delta 1-pyrroline-5-carboxylate dehydrogenase: K788_0007264, K788_0003636.
- L-Proline <=> D-Proline (R01255, EC 5.1.1.4). Catalysed by proline racemase: K788_0007262, K788_0008494.
- 1-Pyrroline-2-carboxylate => L-Proline. L-Proline + NAD+ <=> 1-Pyrroline-2-carboxylate + NADH + H+ (R01246, EC 1.5.1.1). Catalysed by 1-piperideine-2-carboxylate/1-pyrroline-2-carboxylate reductase [NAD(P)H]: K788_0008493.
- 1-Pyrroline-2-carboxylate => L-Proline. L-Proline + NADP+ <=> 1-Pyrroline-2-carboxylate + NADPH + H+ (R01249, EC 1.5.1.1). Catalysed by 1-piperideine-2-carboxylate/1-pyrroline-2-carboxylate reductase [NAD(P)H]: K788_0008493.
- Peptide => L-Proline. Peptide + H2O <=> L-Proline + Peptide (R00135, EC 3.4.11.5). Catalysed by proline iminopeptidase: K788_0006119.

The pathway described above: Arginine and proline metabolism - Paraburkholderia caribensis
KEGG pathway bcai00330
Class: Metabolism > Amino acid metabolism

Modules complete in this genome
- Proline biosynthesis, glutamate => proline (M00015)
- Arginine succinyltransferase pathway, arginine => glutamate (M00879)
- Proline degradation, proline => glutamate (M00970)
